MapMan bin: Chromatin organisation > nucleosome remodeling > SWR1 chromatin remodeling complex > ATPase component PIE1
Species: Oryza sativa Kitaake
Database: MapMan bin assignment (PLAZA 5.0)
Identifier: 12.4.4.1
Parent bin: Chromatin organisation > nucleosome remodeling > SWR1 chromatin remodeling complex

Genes assigned to this bin (1):
- OsKitaake02g292800
